5-phospho-alpha-D-ribose 1-diphosphate biosynthesis in Salana multivorans

Class: Metabolic intermediate biosynthesis. Proteins placed by automatic annotation (unreviewed entries).

Sub-pathway: 5-phospho-alpha-D-ribose 1-diphosphate from D-ribose 5-phosphate (route I)
Step 1 of 1: ribose-phosphate diphosphokinase (EC 2.7.6.1). Genes: prs (EDD28_0442, A0A3N2D7W8)
  D-ribose 5-phosphate + ATP = 5-phospho-alpha-D-ribose 1-diphosphate + AMP + H(+) [RHEA:15609]
